Carbapenem biosynthesis - Euhalothece natronophila
KEGG pathway enn00332
Organism: Euhalothece natronophila (Prokaryotes > Bacteria > Cyanobacteriota > Euhalothece)
Genes are placed on KEGG's reference pathway by orthology. The organism may not use every step.
Only part of this genome's gene assignments is listed here.
Class: Metabolism > Biosynthesis of other secondary metabolites

## Reactions
* L-Glutamate => L-Glutamyl 5-phosphate. ATP + L-Glutamate <=> ADP + L-Glutamyl 5-phosphate (R00239, EC 2.7.2.11). Catalysed by glutamate 5-kinase: proB (FRE64_00725).
* L-Glutamyl 5-phosphate => L-Glutamate 5-semialdehyde. L-Glutamate 5-semialdehyde + Orthophosphate + NADP+ <=> L-Glutamyl 5-phosphate + NADPH + H+ (R03313, EC 1.2.1.41). Catalysed by glutamate-5-semialdehyde dehydrogenase: FRE64_11035, FRE64_14170.
